Organism: Caenorhabditis remanei. Proteins placed by automatic annotation (unreviewed entries).

Sub-pathway: L-glutamate from L-proline
Step 2 of 2: L-glutamate gamma-semialdehyde dehydrogenase (EC 1.2.1.88). Genes: Cre-alh-6 (CRE_17857, E3MDQ2), FL82_19577 (A0A260YV71)
  L-glutamate 5-semialdehyde + NAD(+) + H2O = L-glutamate + NADH + 2 H(+) [RHEA:30235]

Pathway: L-proline degradation into L-glutamate (amino-acid degradation) in Caenorhabditis remanei.
